EMBL GEMs Pleomorphomonas koreensis DSM 23070: Amino acids and related molecules
Organism: Pleomorphomonas koreensis DSM 23070
14 reactions and 10 genes.
The model file names no subsystems; reactions are grouped by the subsystem or pathway that their identifiers have in BiGG, VMH, KEGG or MetaCyc, so a group may be only a fragment of its pathway.

- N2-Acetyl-L-ornithine + H2O → Acetate + L Ornithine in the cytosol. Acetylornithine deacetylase (EC 3.5.1.14, 3.5.1.16), no gene assigned.
- Carbamoyl phosphate + L Ornithine ⇌ L-Citrulline + H+ + Phosphate in the cytosol. Ornithine carbamoyltransferase (EC 2.1.3.3), encoded by WP_026785021.1.
- L-Arginine + H2O → Urea + L Ornithine in the cytosol. Arginase (EC 3.5.3.1), encoded by WP_026782228.1.
- (R)-2,3-Dihydroxy-3-methylpentanoate → H2O + R 2 Oxo 3 methylpentanoate in the cytosol. Dihydroxy acid dehydratase  2 3 dihydroxy 3 methylpentanoate, encoded by WP_026784406.1.
- H2O + L-Isoleucine + NAD+ ⇌ H+ + NADH + Ammonium + R 2 Oxo 3 methylpentanoate in the cytosol. Isoleucine dehydrogenase (EC 1.4.1.20, 1.4.1.9), no gene assigned.
- NAD+ + 3-Hydroxy-2-methylpropanoate → H+ + NADH + 2R 2 Methyl 3 oxopropanoate in the cytosol. 3 hydroxyisobutyrate dehydrogenase, no gene assigned.
- D-erythro-1-(Imidazol-4-yl)glycerol 3-phosphate + H+ → H2O + 3-(Imidazol-4-yl)-2-oxopropyl phosphate in the cytosol. Imidazoleglycerol phosphate dehydratase (EC 4.2.1.19), encoded by WP_026784965.1.
- L-Glutamate + 3-(Imidazol-4-yl)-2-oxopropyl phosphate → 2-Oxoglutarate + H+ + L-Histidinol phosphate in the cytosol. Histidinol phosphate transaminase (EC 2.6.1.9), encoded by WP_026783842.1 or WP_026784964.1.
- CoA + NAD+ + S Methylmalonate semialdehyde → CO2 + NADH + Propanoyl-CoA in the cytosol. Methylmalonate semialdehyde dehydrogenase  acylating, encoded by WP_053240123.1.
- H+ + H2O + 1-(5-Phosphoribosyl)-AMP → 1-(5-Phosphoribosyl)-5-[(5-phosphoribosylamino)methylideneamino]imidazole-4-carboxamide in the cytosol. Phosphoribosyl AMP cyclohydrolase (EC 3.5.4.19), encoded by WP_036790558.1.
- O-Succinyl-L-homoserine + Methanethiol → H+ + L-Methionine + Succinate in the cytosol. O succinylhomoserine lyase  methanethiol (EC 4.2.99.9), no gene assigned.
- Hydrogen peroxide + L-Methionine → H2O + L methionine R oxide in the cytosol. L methionine R oxide  H2O2, encoded by WP_026783606.1.
- Reduced thioredoxin + L methionine R oxide → H2O + L-Methionine + Oxidized thioredoxin in the cytosol. L methionine R oxide reductase  trdrd, encoded by WP_026783606.1.
- L-Cysteine + H2O → H+ + Hydrogen sulfide + Ammonium + Pyruvate in the cytosol. Tryptophanase  L cysteine (EC 4.4.1.1, 4.4.1.28, 4.4.1.8), encoded by WP_026783703.1.

Genes: WP_026782228.1, WP_026784406.1, WP_026783842.1, WP_026784964.1, WP_026784965.1, WP_026783606.1, WP_053240123.1, WP_026785021.1, WP_036790558.1, WP_026783703.1